A KEGG organism pathway
Organism: Candidatus Chlorohelix allophototropha (Prokaryotes > Bacteria > Chloroflexota > Chlorohelix)
Derived from the reference map by orthology, which does not show that the pathway is active here.

Genes:
OZ401_000801: formylglycine-generating enzyme family protein [K13444; EC 1.8.3.7]
OZ401_003443: DUF1211 domain-containing protein [K24915]
OZ401_000881: glycoside hydrolase family 2 protein [K01192; EC 3.2.1.25]

This pathway is Lysosome - Candidatus Chlorohelix allophototropha.
KEGG pathway call04142
Class: Cellular Processes > Transport and catabolism

Lysosomes are membrane-delimited organelles in animal cells serving as the cell's main digestive compartment to which all sorts of macromolecules are delivered for degradation. They contain more than 40 hydrolases in an acidic environment (pH of about 5). After synthesis in the ER, lysosomal enzymes are decorated with mannose-6-phosphate residues, which are recognized by mannose-6-phosphate receptors in the trans-Golgi network. They are packaged into clathrin-coated vesicles and are transported to late endosomes. Substances for digestion are acquired by the lysosomes via a series of processes including endocytosis, phagocytosis, and autophagy.
